Glycerophospholipid metabolism in Propionispora vibrioides DSM 13305
Subsystem of EMBL GEMs Propionispora vibrioides DSM 13305, a genome-scale metabolic model of Propionispora vibrioides DSM 13305. It holds 119 reactions and 14 genes.
The model file names no subsystems; reactions are grouped by the subsystem or pathway that their identifiers have in BiGG, VMH, KEGG or MetaCyc, so a group may be only a fragment of its pathway.

1. 2-acyl-glycerophospho-glycerol acyltransferase (n-C12:0) (2AGPGAT120)
   2-Acyl-sn-glycero-3-phosphoglycerol (n-C12:0) + ATP + Dodecanoate (n-C12:0) -> AMP + Phosphatidylglycerol (didodecanoyl, n-C12:0) + Diphosphate  (cytosol)

2. 2-acyl-glycerophospho-glycerol acyltransferase (n-C14:0) (2AGPGAT140)
   2-Acyl-sn-glycero-3-phosphoglycerol (n-C14:0) + ATP + Tetradecanoate (n-C14:0) -> AMP + Phosphatidylglycerol (ditetradecanoyl, n-C14:0) + Diphosphate  (cytosol)

3. 2-acyl-glycerophospho-glycerol acyltransferase (n-C14:1) (2AGPGAT141)
   2-Acyl-sn-glycero-3-phosphoglycerol (n-C14:1) + ATP + Tetradecenoate (n-C14:1) -> AMP + Phosphatidylglycerol (ditetradec-7-enoyl, n-C14:1) + Diphosphate  (cytosol)

4. 2-acyl-glycerophospho-glycerol acyltransferase (n-C18:1) (2AGPGAT181)
   2-Acyl-sn-glycero-3-phosphoglycerol (n-C18:1) + ATP + Octadecenoate (n-C18:1) -> AMP + Phosphatidylglycerol (dioctadec-11-enoyl, n-C18:1) + Diphosphate  (cytosol)

5. Acyl-(acyl carrier protein):phosphate acyltransferase (C12:0) (ACPPAT120)
   Dodecanoyl-ACP (n-C12:0ACP) + H+ + Phosphate -> Acyl carrier protein + Dodecanoly-phosphate (n-C12:0)  (cytosol)
   Genes: WP_091744022.1

6. Acyl-phosphate:glycerol-3-phosphate acyltransferase (C12:0) (APG3PAT120)
   Dodecanoly-phosphate (n-C12:0) + Glycerol 3-phosphate -> 1-dodecanoyl-sn-glycerol 3-phosphate + H+ + Phosphate  (cytosol)
   Genes: WP_091751993.1

7. 1-tetradecanoyl-sn-glycerol 3-phosphate O-acyltransferase (n-C12:0) (AGPAT120), EC 2.3.1.51
   1-dodecanoyl-sn-glycerol 3-phosphate + Dodecanoyl-ACP (n-C12:0ACP) -> Acyl carrier protein + 1,2-didodecanoyl-sn-glycerol 3-phosphate  (cytosol)
   Genes: WP_091743686.1

8. CDP-diacylglycerol synthetase (n-C12:0) (DASYN120), EC 2.7.7.41
   CTP + H+ + 1,2-didodecanoyl-sn-glycerol 3-phosphate -> CDP-1,2-didodecanoylglycerol + Diphosphate  (cytosol)
   Genes: WP_091744852.1 or WP_091744874.1

9. Phosphatidylglycerol synthase (n-C12:0) (PGSA120), EC 2.7.8.5
   CDP-1,2-didodecanoylglycerol + Glycerol 3-phosphate -> CMP + H+ + Phosphatidylglycerophosphate (didodecanoyl, n-C12:0)  (cytosol)

10. Phosphatidylserine syntase (n-C12:0) (PSSA120), EC 2.7.8.8
   CDP-1,2-didodecanoylglycerol + L-Serine -> CMP + H+ + Phosphatidylserine (didodecanoyl, n-C12:0)  (cytosol)
   Genes: WP_091743463.1

11. Phosphatidylserine decarboxylase (n-C12:0) (PSD120), EC 4.1.1.65
   H+ + Phosphatidylserine (didodecanoyl, n-C12:0) -> CO2 + Phosphatidylethanolamine (didodecanoyl, n-C12:0)  (cytosol)
   Genes: WP_091743464.1

12. Acyl-(acyl carrier protein):phosphate acyltransferase (C14:0) (ACPPAT140)
   H+ + Myristoyl-ACP (n-C14:0ACP) + Phosphate -> Acyl carrier protein + Tetradecanoyl-phosphate (n-C14:0)  (cytosol)
   Genes: WP_091744022.1

13. Acyl-phosphate:glycerol-3-phosphate acyltransferase (C14:0) (APG3PAT140)
   Glycerol 3-phosphate + Tetradecanoyl-phosphate (n-C14:0) -> 1-tetradecanoyl-sn-glycerol 3-phosphate + H+ + Phosphate  (cytosol)
   Genes: WP_091751993.1

14. 1-tetradecanoyl-sn-glycerol 3-phosphate O-acyltransferase (n-C14:0) (AGPAT140), EC 2.3.1.51
   1-tetradecanoyl-sn-glycerol 3-phosphate + Myristoyl-ACP (n-C14:0ACP) -> Acyl carrier protein + 1,2-ditetradecanoyl-sn-glycerol 3-phosphate  (cytosol)
   Genes: WP_091743686.1

15. CDP-diacylglycerol synthetase (n-C14:0) (DASYN140), EC 2.7.7.41
   CTP + H+ + 1,2-ditetradecanoyl-sn-glycerol 3-phosphate -> CDP-1,2-ditetradecanoylglycerol + Diphosphate  (cytosol)
   Genes: WP_091744852.1 or WP_091744874.1

16. Phosphatidylglycerol synthase (n-C14:0) (PGSA140)
   CDP-1,2-ditetradecanoylglycerol + Glycerol 3-phosphate -> CMP + H+ + Phosphatidylglycerophosphate (ditetradecanoyl, n-C14:0)  (cytosol)

17. Phosphatidylserine syntase (n-C14:0) (PSSA140)
   CDP-1,2-ditetradecanoylglycerol + L-Serine -> CMP + H+ + Phosphatidylserine (ditetradecanoyl, n-C14:0)  (cytosol)
   Genes: WP_091743463.1

18. Phosphatidylserine decarboxylase (n-C14:0) (PSD140)
   H+ + Phosphatidylserine (ditetradecanoyl, n-C14:0) -> CO2 + Phosphatidylethanolamine (ditetradecanoyl, n-C14:0)  (cytosol)
   Genes: WP_091743464.1

19. Acyl-(acyl carrier protein):phosphate acyltransferase (C14:1) (ACPPAT141)
   H+ + Phosphate + Cis-tetradec-7-enoyl-[acyl-carrier protein] (n-C14:1) -> Acyl carrier protein + Tetradecanoyl-phosphate (n-C14:1)  (cytosol)
   Genes: WP_091744022.1

20. Acyl-phosphate:glycerol-3-phosphate acyltransferase (C14:1) (APG3PAT141)
   Glycerol 3-phosphate + Tetradecanoyl-phosphate (n-C14:1) -> 1-tetradec-7-enoyl-sn-glycerol 3-phosphate + H+ + Phosphate  (cytosol)
   Genes: WP_091751993.1

21. 1-tetradec-7-enoyl-sn-glycerol 3-phosphate O-acyltransferase (n-C14:1) (AGPAT141), EC 2.3.1.51
   1-tetradec-7-enoyl-sn-glycerol 3-phosphate + Cis-tetradec-7-enoyl-[acyl-carrier protein] (n-C14:1) -> Acyl carrier protein + 1,2-ditetradec-7-enoyl-sn-glycerol 3-phosphate  (cytosol)
   Genes: WP_091743686.1

22. CDP-diacylglycerol synthetase (n-C14:1) (DASYN141), EC 2.7.7.41
   CTP + H+ + 1,2-ditetradec-7-enoyl-sn-glycerol 3-phosphate -> CDP-1,2-ditetradec-7-enoylglycerol + Diphosphate  (cytosol)
   Genes: WP_091744874.1

23. Phosphatidylserine syntase (n-C14:1) (PSSA141)
   CDP-1,2-ditetradec-7-enoylglycerol + L-Serine -> CMP + H+ + Phosphatidylserine (ditetradec-7-enoyl, n-C14:1)  (cytosol)
   Genes: WP_091743463.1

24. Phosphatidylserine decarboxylase (n-C14:1) (PSD141)
   H+ + Phosphatidylserine (ditetradec-7-enoyl, n-C14:1) -> CO2 + Phosphatidylethanolamine (ditetradec-7-enoyl, n-C14:1)  (cytosol)
   Genes: WP_091743464.1

25. Acyl-(acyl carrier protein):phosphate acyltransferase (C16:0) (ACPPAT160)
   H+ + Palmitoyl-ACP (n-C16:0ACP) + Phosphate -> Acyl carrier protein + Hexadecanoyl-phosphate (n-C16:0)  (cytosol)
   Genes: WP_091744022.1

26. Acyl-phosphate:glycerol-3-phosphate acyltransferase (C16:0) (APG3PAT160)
   Glycerol 3-phosphate + Hexadecanoyl-phosphate (n-C16:0) -> 1-hexadecanoyl-sn-glycerol 3-phosphate + H+ + Phosphate  (cytosol)
   Genes: WP_091751993.1

27. 1-hexadecanoyl-sn-glycerol 3-phosphate O-acyltransferase (n-C16:0) (AGPAT160), EC 2.3.1.51
   1-hexadecanoyl-sn-glycerol 3-phosphate + Palmitoyl-ACP (n-C16:0ACP) -> Acyl carrier protein + 1,2-dihexadecanoyl-sn-glycerol 3-phosphate  (cytosol)
   Genes: WP_091743686.1 or WP_091744677.1

28. CDP-diacylglycerol synthetase (n-C16:0) (DASYN160), EC 2.7.7.41
   CTP + H+ + 1,2-dihexadecanoyl-sn-glycerol 3-phosphate -> CDP-1,2-dihexadecanoylglycerol + Diphosphate  (cytosol)
   Genes: WP_091744852.1 or WP_091744874.1

29. Phosphatidylglycerol synthase (n-C16:0) (PGSA160), EC 2.7.8.5
   CDP-1,2-dihexadecanoylglycerol + Glycerol 3-phosphate -> CMP + H+ + Phosphatidylglycerophosphate (dihexadecanoyl, n-C16:0)  (cytosol)

30. Phosphatidylserine syntase (n-C16:0) (PSSA160), EC 2.7.8.8
   CDP-1,2-dihexadecanoylglycerol + L-Serine -> CMP + H+ + Phosphatidylserine (dihexadecanoyl, n-C16:0)  (cytosol)
   Genes: WP_091743463.1

31. Phosphatidylserine decarboxylase (n-C16:0) (PSD160), EC 4.1.1.65
   H+ + Phosphatidylserine (dihexadecanoyl, n-C16:0) -> CO2 + Phosphatidylethanolamine (dihexadecanoyl, n-C16:0)  (cytosol)
   Genes: WP_091743464.1

32. Acyl-(acyl carrier protein):phosphate acyltransferase (C16:1) (ACPPAT161)
   H+ + Cis-hexadec-9-enoyl-[acyl-carrier protein] (n-C16:1) + Phosphate -> Acyl carrier protein + Hexadecanoyl-phosphate (n-C16:1)  (cytosol)
   Genes: WP_091744022.1

33. Acyl-phosphate:glycerol-3-phosphate acyltransferase (C16:1) (APG3PAT161)
   Glycerol 3-phosphate + Hexadecanoyl-phosphate (n-C16:1) -> 1-hexadec-9-enoyl-sn-glycerol 3-phosphate + H+ + Phosphate  (cytosol)
   Genes: WP_091751993.1

34. 1-hexadec-7-enoyl-sn-glycerol 3-phosphate O-acyltransferase (n-C16:1) (AGPAT161), EC 2.3.1.51
   1-hexadec-9-enoyl-sn-glycerol 3-phosphate + Cis-hexadec-9-enoyl-[acyl-carrier protein] (n-C16:1) -> Acyl carrier protein + 1,2-dihexadec-9-enoyl-sn-glycerol 3-phosphate  (cytosol)
   Genes: WP_091743686.1 or WP_091744677.1

35. CDP-diacylglycerol synthetase (n-C16:1) (DASYN161), EC 2.7.7.41
   CTP + H+ + 1,2-dihexadec-9-enoyl-sn-glycerol 3-phosphate -> CDP-1,2-dihexadec-9-enoylglycerol + Diphosphate  (cytosol)
   Genes: WP_091744852.1 or WP_091744874.1

36. Phosphatidylglycerol synthase (n-C16:1) (PGSA161), EC 2.7.8.5
   CDP-1,2-dihexadec-9-enoylglycerol + Glycerol 3-phosphate -> CMP + H+ + Phosphatidylglycerophosphate (dihexadec-9-enoyl, n-C16:1)  (cytosol)

37. Phosphatidylglycerol phosphate phosphatase (n-C16:1) (PGPP161), EC 3.1.3.27
   H2O + Phosphatidylglycerophosphate (dihexadec-9-enoyl, n-C16:1) -> Phosphatidylglycerol (dihexadec-9-enoyl, n-C16:1) + Phosphate  (cytosol)

38. Phosphatidylserine syntase (n-C16:1) (PSSA161), EC 2.7.8.8
   CDP-1,2-dihexadec-9-enoylglycerol + L-Serine -> CMP + H+ + Phosphatidylserine (dihexadec-9-enoyl, n-C16:1)  (cytosol)
   Genes: WP_091743463.1

39. Phosphatidylserine decarboxylase (n-C16:1) (PSD161), EC 4.1.1.65
   H+ + Phosphatidylserine (dihexadec-9-enoyl, n-C16:1) -> CO2 + Phosphatidylethanolamine (dihexadec-9enoyl, n-C16:1)  (cytosol)
   Genes: WP_091743464.1

40. Acyl-(acyl carrier protein):phosphate acyltransferase (C18:0) (ACPPAT180)
   H+ + Octadecanoyl-ACP (n-C18:0ACP) + Phosphate -> Acyl carrier protein + Octadecanoyl-phosphate (n-C18:0)  (cytosol)
   Genes: WP_091744022.1

41. Acyl-phosphate:glycerol-3-phosphate acyltransferase (C18:0) (APG3PAT180)
   Glycerol 3-phosphate + Octadecanoyl-phosphate (n-C18:0) -> 1-octadecanoyl-sn-glycerol 3-phosphate + H+ + Phosphate  (cytosol)
   Genes: WP_091751993.1

42. 1-octadecanoyl-sn-glycerol 3-phosphate O-acyltransferase (n-C18:0) (AGPAT180), EC 2.3.1.51
   1-octadecanoyl-sn-glycerol 3-phosphate + Octadecanoyl-ACP (n-C18:0ACP) -> Acyl carrier protein + 1,2-dioctadecanoyl-sn-glycerol 3-phosphate  (cytosol)
   Genes: WP_091743686.1 or WP_091744677.1

43. CDP-diacylglycerol synthetase (n-C18:0) (DASYN180), EC 2.7.7.41
   CTP + H+ + 1,2-dioctadecanoyl-sn-glycerol 3-phosphate -> CDP-1,2-dioctadecanoylglycerol + Diphosphate  (cytosol)
   Genes: WP_091744852.1 or WP_091744874.1

44. Phosphatidylglycerol synthase (n-C18:0) (PGSA180), EC 2.7.8.5
   CDP-1,2-dioctadecanoylglycerol + Glycerol 3-phosphate -> CMP + H+ + Phosphatidylglycerophosphate (dioctadecanoyl, n-C18:0)  (cytosol)

45. Phosphatidylglycerol phosphate phosphatase (n-C18:0) (PGPP180), EC 3.1.3.27
   H2O + Phosphatidylglycerophosphate (dioctadecanoyl, n-C18:0) -> Phosphatidylglycerol (dioctadecanoyl, n-C18:0) + Phosphate  (cytosol)

46. Phosphatidylserine syntase (n-C18:0) (PSSA180), EC 2.7.8.8
   CDP-1,2-dioctadecanoylglycerol + L-Serine -> CMP + H+ + Phosphatidylserine (dioctadecanoyl, n-C18:0)  (cytosol)
   Genes: WP_091743463.1

47. Phosphatidylserine decarboxylase (n-C18:0) (PSD180), EC 4.1.1.65
   H+ + Phosphatidylserine (dioctadecanoyl, n-C18:0) -> CO2 + Phosphatidylethanolamine (dioctadecanoyl, n-C18:0)  (cytosol)
   Genes: WP_091743464.1

48. Acyl-(acyl carrier protein):phosphate acyltransferase (C18:1) (ACPPAT181)
   H+ + Cis-octadec-11-enoyl-[acyl-carrier protein] (n-C18:1) + Phosphate -> Acyl carrier protein + Octadecanoyl-phosphate (n-C18:1)  (cytosol)
   Genes: WP_091744022.1

49. Acyl-phosphate:glycerol-3-phosphate acyltransferase (C18:1) (APG3PAT181)
   Glycerol 3-phosphate + Octadecanoyl-phosphate (n-C18:1) -> 1-octadec-11-enoyl-sn-glycerol 3-phosphate + H+ + Phosphate  (cytosol)
   Genes: WP_091751993.1

50. 1-octadec-7-enoyl-sn-glycerol 3-phosphate O-acyltransferase (n-C18:1) (AGPAT181), EC 2.3.1.51
   1-octadec-11-enoyl-sn-glycerol 3-phosphate + Cis-octadec-11-enoyl-[acyl-carrier protein] (n-C18:1) -> Acyl carrier protein + 1,2-dioctadec-11-enoyl-sn-glycerol 3-phosphate  (cytosol)
   Genes: WP_091743686.1 or WP_091744677.1

51. CDP-diacylglycerol synthetase (n-C18:1) (DASYN181), EC 2.7.7.41
   CTP + H+ + 1,2-dioctadec-11-enoyl-sn-glycerol 3-phosphate -> CDP-1,2-dioctadec-11-enoylglycerol + Diphosphate  (cytosol)
   Genes: WP_091744852.1 or WP_091744874.1

52. Phosphatidylglycerol synthase (n-C18:1) (PGSA181), EC 2.7.8.5
   CDP-1,2-dioctadec-11-enoylglycerol + Glycerol 3-phosphate -> CMP + H+ + Phosphatidylglycerophosphate (dioctadec-11-enoyl, n-C18:1)  (cytosol)

53. Phosphatidylserine syntase (n-C18:1) (PSSA181), EC 2.7.8.8
   CDP-1,2-dioctadec-11-enoylglycerol + L-Serine -> CMP + H+ + Phosphatidylserine (dioctadec-11-enoyl, n-C18:1)  (cytosol)
   Genes: WP_091743463.1

54. Phosphatidylserine decarboxylase (n-C18:1) (PSD181), EC 4.1.1.65
   H+ + Phosphatidylserine (dioctadec-11-enoyl, n-C18:1) -> CO2 + Phosphatidylethanolamine (dioctadec-11-enoyl, n-C18:1)  (cytosol)
   Genes: WP_091743464.1

55. Aldose reductase (acetol) (ALR4x)
   Acetol + H+ + NADH -> (R)-Propane-1,2-diol + NAD+  (cytosol)
   Genes: WP_091749221.1

56. Diacylglycerol kinase (n-C12:0) (DAGK120)
   1,2-Diacyl-sn-glycerol (didodecanoyl, n-C12:0) + ATP -> ADP + H+ + 1,2-didodecanoyl-sn-glycerol 3-phosphate  (cytosol)

57. Diacylglycerol kinase (n-C14:0) (DAGK140)
   1,2-Diacyl-sn-glycerol (ditetradecanoyl, n-C14:0) + ATP -> ADP + H+ + 1,2-ditetradecanoyl-sn-glycerol 3-phosphate  (cytosol)

58. Diacylglycerol kinase (n-C16:1) (DAGK161)
   1,2-Diacyl-sn-glycerol (dihexadec-9-enoyl, n-C16:1) + ATP -> ADP + H+ + 1,2-dihexadec-9-enoyl-sn-glycerol 3-phosphate  (cytosol)

59. Glycerophosphodiester phosphodiesterase (Glycerophosphoglycerol) (GPDDA4), EC 3.1.4.46
   Glycerophosphoglycerol + H2O -> Glycerol + Glycerol 3-phosphate + H+  (cytosol)
   Genes: WP_091744189.1

60. Glycerol-3-phosphate dehydrogenase (NAD) (G3PD1), EC 1.1.1.94
   Glycerol 3-phosphate + NAD+ <-> Dihydroxyacetone phosphate + H+ + NADH  (cytosol)
   Genes: WP_091749121.1 or WP_091749160.1

61. Lysophospholipase L2 (2-acylglycerophosphoethanolamine, n-C16:0) (LPLIPAL2E160), EC 3.1.1.5
   2-Acyl-sn-glycero-3-phosphoethanolamine (n-C16:0) + H2O -> Sn-Glycero-3-phosphoethanolamine + H+ + Hexadecanoate (n-C16:0)  (cytosol)
   Genes: WP_091748348.1

62. Glycerophosphodiester phosphodiesterase (Glycerophosphoethanolamine) (GPDDA2), EC 3.1.4.46
   Sn-Glycero-3-phosphoethanolamine + H2O -> Ethanolamine + Glycerol 3-phosphate + H+  (cytosol)
   Genes: WP_091744189.1

63. 2-acyl-glycerophospho-glycerol acyltransferase (n-C16:0) (2AGPGAT160)
   2-Acyl-sn-glycero-3-phosphoglycerol (n-C16:0) + ATP + Hexadecanoate (n-C16:0) -> AMP + Phosphatidylglycerol (dihexadecanoyl, n-C16:0) + Diphosphate  (cytosol)

64. Lysophospholipase L2 (2-acylglycerophosphoethanolamine, n-C18:0) (LPLIPAL2E180), EC 3.1.1.5
   2-Acyl-sn-glycero-3-phosphoethanolamine (n-C18:0) + H2O -> Sn-Glycero-3-phosphoethanolamine + H+ + Octadecanoate (n-C18:0)  (cytosol)
   Genes: WP_091748348.1

65. Phosphatidylglycerol phosphate phosphatase (periplasm, n-C14:0) (PGPP120pp), EC 3.1.3.27
   H2O + Phosphatidylglycerophosphate (didodecanoyl, n-C12:0) -> Phosphatidylglycerol (didodecanoyl, n-C12:0) + Phosphate  (periplasm)

66. Cardiolipin synthase (periplasmic, n-C12:0) (CLPNS120pp)
   2 Phosphatidylglycerol (didodecanoyl, n-C12:0) <-> Cardiolipin (tetradodecanoyl, n-C12:0) + Glycerol  (periplasm)

67. Cardiolipin hydrolase (periplasm, n-C12:0) (CLPNH120pp)
   Cardiolipin (tetradodecanoyl, n-C12:0) + H2O -> H+ + 1,2-didodecanoyl-sn-glycerol 3-phosphate + Phosphatidylglycerol (didodecanoyl, n-C12:0)  (periplasm)

68. Phosphatidate phosphatase (periplasmic, n-C12:0) (PAPA120pp)
   H2O + 1,2-didodecanoyl-sn-glycerol 3-phosphate -> 1,2-Diacyl-sn-glycerol (didodecanoyl, n-C12:0) + Phosphate  (periplasm)

69. Phospholipase A2 (phosphatidate, n-C12:0) (periplasm) (PLIPA2A120pp), EC 3.1.1.4
   H2O + 1,2-didodecanoyl-sn-glycerol 3-phosphate -> 1-dodecanoyl-sn-glycerol 3-phosphate + Dodecanoate (n-C12:0) + H+  (periplasm)

70. Lysophospholipase L1 (2-acylglycerophosphotidate, n-C12:0) (periplasm) (LPLIPAL1A120pp), EC 3.1.1.5
   1-dodecanoyl-sn-glycerol 3-phosphate + H2O -> Dodecanoate (n-C12:0) + Glycerol 3-phosphate + H+  (periplasm)
   Genes: WP_091746014.1

71. Phospholipase A1 (phosphatidylglycerol, n-C12:0) (periplasm) (PLIPA1G120pp)
   H2O + Phosphatidylglycerol (didodecanoyl, n-C12:0) -> 2-Acyl-sn-glycero-3-phosphoglycerol (n-C12:0) + Dodecanoate (n-C12:0) + H+  (periplasm)

72. Cardiolipin synthase (periplasmic, n-C14:0) (CLPNS140pp)
   2 Phosphatidylglycerol (ditetradecanoyl, n-C14:0) <-> Cardiolipin (tetratetradecanoyl, n-C14:0) + Glycerol  (periplasm)

73. Cardiolipin hydrolase (periplasm, n-C14:0) (CLPNH140pp)
   Cardiolipin (tetratetradecanoyl, n-C14:0) + H2O -> H+ + 1,2-ditetradecanoyl-sn-glycerol 3-phosphate + Phosphatidylglycerol (ditetradecanoyl, n-C14:0)  (periplasm)

74. Phosphatidate phosphatase (periplasmic, n-C14:0) (PAPA140pp)
   H2O + 1,2-ditetradecanoyl-sn-glycerol 3-phosphate -> 1,2-Diacyl-sn-glycerol (ditetradecanoyl, n-C14:0) + Phosphate  (periplasm)

75. Phospholipase A2 (phosphatidate, n-C14:0) (periplasm) (PLIPA2A140pp), EC 3.1.1.4
   H2O + 1,2-ditetradecanoyl-sn-glycerol 3-phosphate -> 1-tetradecanoyl-sn-glycerol 3-phosphate + H+ + Tetradecanoate (n-C14:0)  (periplasm)

76. Lysophospholipase L1 (2-acylglycerophosphotidate, n-C14:0) (periplasm) (LPLIPAL1A140pp), EC 3.1.1.5
   1-tetradecanoyl-sn-glycerol 3-phosphate + H2O -> Glycerol 3-phosphate + H+ + Tetradecanoate (n-C14:0)  (periplasm)
   Genes: WP_091746014.1

77. Phospholipase A1 (phosphatidylglycerol, n-C14:0) (periplasm) (PLIPA1G140pp)
   H2O + Phosphatidylglycerol (ditetradecanoyl, n-C14:0) -> 2-Acyl-sn-glycero-3-phosphoglycerol (n-C14:0) + H+ + Tetradecanoate (n-C14:0)  (periplasm)

78. Cardiolipin synthase (periplasmic, n-C16:1) (CLPNS161pp)
   2 Phosphatidylglycerol (dihexadec-9-enoyl, n-C16:1) <-> Cardiolipin (tetrahexadec-9-enoyl, n-C16:1) + Glycerol  (periplasm)

79. Cardiolipin hydrolase (periplasm, n-C16:1) (CLPNH161pp)
   Cardiolipin (tetrahexadec-9-enoyl, n-C16:1) + H2O -> H+ + 1,2-dihexadec-9-enoyl-sn-glycerol 3-phosphate + Phosphatidylglycerol (dihexadec-9-enoyl, n-C16:1)  (periplasm)

80. Phosphatidate phosphatase (periplasmic, n-C16:1) (PAPA161pp)
   H2O + 1,2-dihexadec-9-enoyl-sn-glycerol 3-phosphate -> 1,2-Diacyl-sn-glycerol (dihexadec-9-enoyl, n-C16:1) + Phosphate  (periplasm)

81. Phospholipase A2 (phosphatidate, n-C16:1) (periplasm) (PLIPA2A161pp)
   H2O + 1,2-dihexadec-9-enoyl-sn-glycerol 3-phosphate -> 1-hexadec-9-enoyl-sn-glycerol 3-phosphate + H+ + Hexadecenoate (n-C16:1)  (periplasm)

82. Lysophospholipase L1 (2-acylglycerophosphotidate, n-C16:1) (periplasm) (LPLIPAL1A161pp)
   1-hexadec-9-enoyl-sn-glycerol 3-phosphate + H2O -> Glycerol 3-phosphate + H+ + Hexadecenoate (n-C16:1)  (periplasm)
   Genes: WP_091746014.1

83. Phospholipase A2 (phosphatidylglycerol, n-C16:1) (periplasm) (PLIPA2G161pp)
   H2O + Phosphatidylglycerol (dihexadec-9-enoyl, n-C16:1) -> 1-Acyl-sn-glycero-3-phosphoglycerol (n-C16:1) + H+ + Hexadecenoate (n-C16:1)  (periplasm)

84. Lysophospholipase L1 (2-acylglycerophosphoglycerol, n-C16:1) (periplasm) (LPLIPAL1G161pp)
   1-Acyl-sn-glycero-3-phosphoglycerol (n-C16:1) + H2O -> Glycerophosphoglycerol + H+ + Hexadecenoate (n-C16:1)  (periplasm)
   Genes: WP_091746014.1

85. Phosphatidylglycerol phosphate phosphatase (periplasm, n-C14:0) (PGPP140pp)
   H2O + Phosphatidylglycerophosphate (ditetradecanoyl, n-C14:0) -> Phosphatidylglycerol (ditetradecanoyl, n-C14:0) + Phosphate  (periplasm)

86. Phosphatidylglycerol phosphate phosphatase (periplasm, n-C16:0) (PGPP160pp), EC 3.1.3.27
   H2O + Phosphatidylglycerophosphate (dihexadecanoyl, n-C16:0) -> Phosphatidylglycerol (dihexadecanoyl, n-C16:0) + Phosphate  (periplasm)

87. Phospholipase A1 (phosphatidylglycerol, n-C16:0) (periplasm) (PLIPA1G160pp)
   H2O + Phosphatidylglycerol (dihexadecanoyl, n-C16:0) -> 2-Acyl-sn-glycero-3-phosphoglycerol (n-C16:0) + H+ + Hexadecanoate (n-C16:0)  (periplasm)

88. Phospholipase A2 (phosphatidylglycerol, n-C16:0) (periplasm) (PLIPA2G160pp)
   H2O + Phosphatidylglycerol (dihexadecanoyl, n-C16:0) -> 1-Acyl-sn-glycero-3-phosphoglycerol (n-C16:0) + H+ + Hexadecanoate (n-C16:0)  (periplasm)

89. Lysophospholipase L1 (2-acylglycerophosphoglycerol, n-C16:0) (periplasm) (LPLIPAL1G160pp)
   1-Acyl-sn-glycero-3-phosphoglycerol (n-C16:0) + H2O -> Glycerophosphoglycerol + H+ + Hexadecanoate (n-C16:0)  (periplasm)
   Genes: WP_091746014.1

90. Phosphatidylglycerol phosphate phosphatase (periplasm, n-C16:1) (PGPP161pp), EC 3.1.3.27
   H2O + Phosphatidylglycerophosphate (dihexadec-9-enoyl, n-C16:1) -> Phosphatidylglycerol (dihexadec-9-enoyl, n-C16:1) + Phosphate  (periplasm)

91. Phosphatidylglycerol phosphate phosphatase (periplasm, n-C18:0) (PGPP180pp), EC 3.1.3.27
   H2O + Phosphatidylglycerophosphate (dioctadecanoyl, n-C18:0) -> Phosphatidylglycerol (dioctadecanoyl, n-C18:0) + Phosphate  (periplasm)

92. Phospholipase A2 (phosphatidylglycerol, n-C18:0) (periplasm) (PLIPA2G180pp)
   H2O + Phosphatidylglycerol (dioctadecanoyl, n-C18:0) -> 1-Acyl-sn-glycero-3-phosphoglycerol (n-C18:0) + H+ + Octadecanoate (n-C18:0)  (periplasm)

93. Lysophospholipase L1 (2-acylglycerophosphoglycerol, n-C18:0) (periplasm) (LPLIPAL1G180pp)
   1-Acyl-sn-glycero-3-phosphoglycerol (n-C18:0) + H2O -> Glycerophosphoglycerol + H+ + Octadecanoate (n-C18:0)  (periplasm)
   Genes: WP_091746014.1

94. Phosphatidylglycerol phosphate phosphatase (periplasm, n-C18:1) (PGPP181pp), EC 3.1.3.27
   H2O + Phosphatidylglycerophosphate (dioctadec-11-enoyl, n-C18:1) -> Phosphatidylglycerol (dioctadec-11-enoyl, n-C18:1) + Phosphate  (periplasm)

95. Phospholipase A1 (phosphatidylglycerol, n-C18:1) (periplasm) (PLIPA1G181pp)
   H2O + Phosphatidylglycerol (dioctadec-11-enoyl, n-C18:1) -> 2-Acyl-sn-glycero-3-phosphoglycerol (n-C18:1) + H+ + Octadecenoate (n-C18:1)  (periplasm)

96. Phospholipase A2 (phosphatidylglycerol, n-C18:1) (periplasm) (PLIPA2G181pp)
   H2O + Phosphatidylglycerol (dioctadec-11-enoyl, n-C18:1) -> 1-Acyl-sn-glycero-3-phosphoglycerol (n-C18:1) + H+ + Octadecenoate (n-C18:1)  (periplasm)

97. Lysophospholipase L1 (2-acylglycerophosphoglycerol, n-C18:1) (periplasm) (LPLIPAL1G181pp)
   1-Acyl-sn-glycero-3-phosphoglycerol (n-C18:1) + H2O -> Glycerophosphoglycerol + H+ + Octadecenoate (n-C18:1)  (periplasm)
   Genes: WP_091746014.1

98. Phospholipase A1 (phosphatidylethanolamine, n-C16:0) (periplasm) (PLIPA1E160pp), EC 3.1.1.32
   H2O + Phosphatidylethanolamine (dihexadecanoyl, n-C16:0) -> 2-Acyl-sn-glycero-3-phosphoethanolamine (n-C16:0) + H+ + Hexadecanoate (n-C16:0)  (periplasm)

99. Phospholipase A1 (phosphatidylglycerol, n-C14:1) (periplasm) (PLIPA1G141pp)
   H2O + Phosphatidylglycerol (ditetradec-7-enoyl, n-C14:1) -> 2-Acyl-sn-glycero-3-phosphoglycerol (n-C14:1) + H+ + Tetradecenoate (n-C14:1)  (periplasm)

100. Phospholipase A2 (phosphatidate, n-C14:1) (periplasm) (PLIPA2A141pp), EC 3.1.1.4
   H2O + 1,2-ditetradec-7-enoyl-sn-glycerol 3-phosphate -> 1-tetradec-7-enoyl-sn-glycerol 3-phosphate + H+ + Tetradecenoate (n-C14:1)  (periplasm)

101. Lysophospholipase L1 (2-acylglycerophosphotidate, n-C14:1) (periplasm) (LPLIPAL1A141pp), EC 3.1.1.5
   1-tetradec-7-enoyl-sn-glycerol 3-phosphate + H2O -> Glycerol 3-phosphate + H+ + Tetradecenoate (n-C14:1)  (periplasm)
   Genes: WP_091746014.1

102. Phospholipase A2 (phosphatidate, n-C16:0) (periplasm) (PLIPA2A160pp), EC 3.1.1.4
   H2O + 1,2-dihexadecanoyl-sn-glycerol 3-phosphate -> 1-hexadecanoyl-sn-glycerol 3-phosphate + H+ + Hexadecanoate (n-C16:0)  (periplasm)

103. Lysophospholipase L1 (2-acylglycerophosphotidate, n-C16:0) (periplasm) (LPLIPAL1A160pp), EC 3.1.1.5
   1-hexadecanoyl-sn-glycerol 3-phosphate + H2O -> Glycerol 3-phosphate + H+ + Hexadecanoate (n-C16:0)  (periplasm)
   Genes: WP_091746014.1

104. Phospholipase A2 (phosphatidate, n-C18:0) (periplasm) (PLIPA2A180pp), EC 3.1.1.4
   H2O + 1,2-dioctadecanoyl-sn-glycerol 3-phosphate -> 1-octadecanoyl-sn-glycerol 3-phosphate + H+ + Octadecanoate (n-C18:0)  (periplasm)

105. Lysophospholipase L1 (2-acylglycerophosphotidate, n-C18:0) (periplasm) (LPLIPAL1A180pp), EC 3.1.1.5
   1-octadecanoyl-sn-glycerol 3-phosphate + H2O -> Glycerol 3-phosphate + H+ + Octadecanoate (n-C18:0)  (periplasm)
   Genes: WP_091746014.1

106. Phospholipase A2 (phosphatidate, n-C18:1) (periplasm) (PLIPA2A181pp)
   H2O + 1,2-dioctadec-11-enoyl-sn-glycerol 3-phosphate -> 1-octadec-11-enoyl-sn-glycerol 3-phosphate + H+ + Octadecenoate (n-C18:1)  (periplasm)

107. Lysophospholipase L1 (2-acylglycerophosphotidate, n-C18:1) (periplasm) (LPLIPAL1A181pp)
   1-octadec-11-enoyl-sn-glycerol 3-phosphate + H2O -> Glycerol 3-phosphate + H+ + Octadecenoate (n-C18:1)  (periplasm)
   Genes: WP_091746014.1

108. Phospholipase A2 (phosphatidylethanolamine, n-C12:0) (periplasm) (PLIPA2E120pp)
   H2O + Phosphatidylethanolamine (didodecanoyl, n-C12:0) -> 1-Acyl-sn-glycero-3-phosphoethanolamine (n-C12:0) + Dodecanoate (n-C12:0) + H+  (periplasm)

109. Lysophospholipase L1 (2-acylglycerophosphoethanolamine, n-C12:0) (periplasm) (LPLIPAL1E120pp)
   1-Acyl-sn-glycero-3-phosphoethanolamine (n-C12:0) + H2O -> Dodecanoate (n-C12:0) + Sn-Glycero-3-phosphoethanolamine + H+  (periplasm)
   Genes: WP_091746014.1

110. Phospholipase A2 (phosphatidylethanolamine, n-C14:0) (periplasm) (PLIPA2E140pp)
   H2O + Phosphatidylethanolamine (ditetradecanoyl, n-C14:0) -> 1-Acyl-sn-glycero-3-phosphoethanolamine (n-C14:0) + H+ + Tetradecanoate (n-C14:0)  (periplasm)

111. Lysophospholipase L1 (2-acylglycerophosphoethanolamine, n-C14:0) (periplasm) (LPLIPAL1E140pp)
   1-Acyl-sn-glycero-3-phosphoethanolamine (n-C14:0) + H2O -> Sn-Glycero-3-phosphoethanolamine + H+ + Tetradecanoate (n-C14:0)  (periplasm)
   Genes: WP_091746014.1

112. Phospholipase A2 (phosphatidylethanolamine, n-C14:1) (periplasm) (PLIPA2E141pp)
   H2O + Phosphatidylethanolamine (ditetradec-7-enoyl, n-C14:1) -> 1-Acyl-sn-glycero-3-phosphoethanolamine (n-C14:1) + H+ + Tetradecenoate (n-C14:1)  (periplasm)

113. Lysophospholipase L1 (2-acylglycerophosphoethanolamine, n-C14:1) (periplasm) (LPLIPAL1E141pp)
   1-Acyl-sn-glycero-3-phosphoethanolamine (n-C14:1) + H2O -> Sn-Glycero-3-phosphoethanolamine + H+ + Tetradecenoate (n-C14:1)  (periplasm)
   Genes: WP_091746014.1

114. Phospholipase A2 (phosphatidylethanolamine, n-C16:1) (periplasm) (PLIPA2E161pp)
   H2O + Phosphatidylethanolamine (dihexadec-9enoyl, n-C16:1) -> 1-Acyl-sn-glycero-3-phosphoethanolamine (n-C16:1) + H+ + Hexadecenoate (n-C16:1)  (periplasm)

115. Lysophospholipase L1 (2-acylglycerophosphoethanolamine, n-C16:1) (periplasm) (LPLIPAL1E161pp)
   1-Acyl-sn-glycero-3-phosphoethanolamine (n-C16:1) + H2O -> Sn-Glycero-3-phosphoethanolamine + H+ + Hexadecenoate (n-C16:1)  (periplasm)
   Genes: WP_091746014.1

116. Phospholipase A2 (phosphatidylethanolamine, n-C18:0) (periplasm) (PLIPA2E180pp)
   H2O + Phosphatidylethanolamine (dioctadecanoyl, n-C18:0) -> 1-Acyl-sn-glycero-3-phosphoethanolamine (n-C18:0) + H+ + Octadecanoate (n-C18:0)  (periplasm)

117. Lysophospholipase L1 (2-acylglycerophosphoethanolamine, n-C18:0) (periplasm) (LPLIPAL1E180pp)
   1-Acyl-sn-glycero-3-phosphoethanolamine (n-C18:0) + H2O -> Sn-Glycero-3-phosphoethanolamine + H+ + Octadecanoate (n-C18:0)  (periplasm)
   Genes: WP_091746014.1

118. Phospholipase A2 (phosphatidylethanolamine, n-C18:1) (periplasm) (PLIPA2E181pp)
   H2O + Phosphatidylethanolamine (dioctadec-11-enoyl, n-C18:1) -> 1-Acyl-sn-glycero-3-phosphoethanolamine (n-C18:1) + H+ + Octadecenoate (n-C18:1)  (periplasm)

119. Lysophospholipase L1 (2-acylglycerophosphoethanolamine, n-C18:1) (periplasm) (LPLIPAL1E181pp)
   1-Acyl-sn-glycero-3-phosphoethanolamine (n-C18:1) + H2O -> Sn-Glycero-3-phosphoethanolamine + H+ + Octadecenoate (n-C18:1)  (periplasm)
   Genes: WP_091746014.1

Genes: WP_091744022.1, WP_091743686.1, WP_091744677.1, WP_091749221.1, WP_091751993.1, WP_091744852.1, WP_091744874.1, WP_091749121.1, WP_091749160.1, WP_091744189.1, WP_091746014.1, WP_091748348.1, WP_091743464.1, WP_091743463.1